Carbohydrate-active enzymes of one genome, by CAZy family (locus or protein name [GenBank protein]).
Glycoside Hydrolases (GH) in 18 proteins; GlycosylTransferases (GT) in 26 proteins; Carbohydrate Esterases (CE) in 3 proteins; Carbohydrate-Binding Modules (CBM) in 11 proteins

GH1
  DBT38_08775 [WVL03967.1]
  DBT38_08765 [WVL03965.1]
  DBT38_09090 [WVL04029.1]
  DBT38_08860 [WVL03984.1]
GH2
  DBT38_01275 (UidA) [WVL04374.1]
GH4
  DBT38_08890 [WVL03990.1]
GH13
  DBT38_09005 [WVL04012.1]
  DBT38_05255 [WVL03312.1]
  DBT38_08375 [WVL03889.1]
GH25
  DBT38_06200 [WVL03493.1]
GH32
  DBT38_07140 [WVL03676.1]
GH73
  DBT38_00455 [WVL04216.1]
  DBT38_04610 [WVL04986.1]
GH73+CBM50+CBM50+CBM50+CBM50+CBM50
  DBT38_02610 [WVL04631.1]
GH77
  DBT38_06960 (MalQ) [WVL03641.1]
GH170
  DBT38_08940 [WVL03999.1]
GT2
  DBT38_01825 [WVL04480.1]
  DBT38_07885 [WVL03807.1]
  DBT38_01835 [WVL04482.1]
  DBT38_05820 [WVL03418.1]
  DBT38_01845 [WVL04483.1]
  DBT38_06515 [WVL03555.1]
  DBT38_00200 [WVL04175.1]
  DBT38_01830 [WVL04481.1]
GT4
  DBT38_06535 (GtfA) [WVL03559.1]
  DBT38_02845 [WVL04675.1]
  DBT38_00950 [WVL04310.1]
  DBT38_09325 [WVL04076.1]
GT5
  DBT38_04070 (GlgA) [WVL04881.1]
GT8
  DBT38_07085 [WVL03665.1]
  DBT38_06530 (GtfB) [WVL03558.1]
GT28
  DBT38_02955 (MurG) [WVL04697.1]
GT35
  DBT38_01175 [WVL04355.1]
GT51
  DBT38_03905 [WVL04849.1]
  DBT38_07110 [WVL03670.1]
  DBT38_06835 [WVL03617.1]
GT111
  DBT38_05825 [WVL03419.1]
GT113+GT101
  DBT38_06520 [WVL03556.1]
GT119
  DBT38_02200 [WVL04553.1]
  DBT38_05670 [WVL03389.1]
GTnc
  DBT38_01810 [WVL04477.1]
CE4
  DBT38_01800 [WVL04475.1]
  DBT38_01850 [WVL04484.1]
CE9
  DBT38_06725 (NagA) [WVL03595.1]
CBM12+CBM5
  DBT38_06215 (fragment) [WVL03496.1]
CBM48+GH13
  DBT38_07355 (PulA) [WVL03704.1]
  DBT38_04055 (GlgB) [WVL04878.1]
CBM50
  DBT38_03345 [WVL04769.1]
  DBT38_07405 [WVL03714.1]
  DBT38_00325 [WVL04191.1]
CBM50+CBM50
  DBT38_01620 [WVL04439.1]
CBM50+CBM50+CBM50
  DBT38_00905 [WVL04301.1]
CBM50+CBM50+CBM50+CBM50
  DBT38_09335 [WVL04078.1]

This is Aerococcus tenax UMB0337.